Aco016589 targets (part 3 of 4)
Ananas comosus, PlantRegMap

Method: promoter scan with the factor's binding motif, no further support

Genes with the motif in their promoter, continued:
Aco023571, Aco017560, Aco006180, Aco004915, Aco023219, Aco003852, Aco014063, Aco024128, Aco012586, Aco008923, Aco000585, Aco003730, Aco003139, Aco010391, Aco009027, Aco010118, Aco029800, Aco031841, Aco021449, Aco011390, Aco000426, Aco013529, Aco008548, Aco003516, Aco028762,
Aco022945, Aco018144, Aco011345, Aco016125, Aco007576, Aco011019, Aco002778, Aco027798, Aco010498, Aco002390, Aco022050, Aco018360, Aco011541, Aco011598, Aco018885, Aco024851, Aco000804, Aco000275, Aco031364, Aco026504, Aco015182, Aco005987, Aco002408, Aco031087, Aco011114,
Aco000252, Aco010620, Aco009467, Aco009927, Aco011963, Aco013425, Aco027809, Aco012490, Aco009880, Aco019207, Aco003491, Aco013693, Aco006841, Aco018084, Aco004829, Aco009219, Aco005533, Aco016637, Aco001488, Aco017893, Aco011287, Aco010604, Aco016748, Aco001452, Aco025435,
Aco019516, Aco010887, Aco004607, Aco016197, Aco001040, Aco030249, Aco025680, Aco024150, Aco002248, Aco003446, Aco021829, Aco000847, Aco001717, Aco022828, Aco003908, Aco012120, Aco006633, Aco030735, Aco022206, Aco010535, Aco007826, Aco021904, Aco010264, Aco010822, Aco011978,
Aco003235, Aco004433, Aco012530, Aco021283, Aco004254, Aco026070, Aco005306, Aco022947, Aco000850, Aco005662, Aco000039, Aco011105, Aco021978, Aco022281, Aco029791, Aco007772, Aco018770, Aco003981, Aco022759, Aco007387, Aco014189, Aco030862, Aco006263, Aco016063, Aco006991,
Aco018953, Aco018812, Aco025872, Aco013747, Aco013246, Aco010011, Aco010640, Aco000101, Aco007848, Aco018688, Aco030422, Aco008987, Aco000540, Aco014713, Aco024750, Aco012987, Aco007570, Aco015170, Aco009206, Aco012921, Aco021314, Aco025986, Aco014383, Aco002101, Aco023544,
Aco014327, Aco030766, Aco023410, Aco027948, Aco018509, Aco028988, Aco001903, Aco008950, Aco005135, Aco000768, Aco005212, Aco000742, Aco018383, Aco015613, Aco024721, Aco031327, Aco008697, Aco001646, Aco019040, Aco022992, Aco017007, Aco022143, Aco015345, Aco022849, Aco007461,
Aco004273, Aco017145, Aco020402, Aco022121, Aco008108, Aco016331, Aco012015, Aco020311, Aco023818, Aco020002, Aco031809, Aco025498, Aco016031, Aco014401, Aco011201, Aco015501, Aco030646, Aco017430, Aco003629, Aco009681, Aco001973, Aco000481, Aco008715, Aco011624, Aco022108,
Aco027176, Aco024104, Aco010612, Aco030541, Aco012904, Aco020025, Aco003758, Aco026943, Aco015532, Aco000759, Aco006351, Aco011534, Aco025464, Aco001224, Aco030246, Aco023369, Aco011832, Aco011430, Aco013482, Aco006709, Aco014608, Aco012227, Aco006472, Aco021155, Aco005118,
Aco026387, Aco015292, Aco012155, Aco018850, Aco015245, Aco009014, Aco002643, Aco031279, Aco000014, Aco013503, Aco004189, Aco015276, Aco018233, Aco019521, Aco014758, Aco011636, Aco009711, Aco001586, Aco012019, Aco014610, Aco013173, Aco018696, Aco018936, Aco020580, Aco006255,
Aco013571, Aco001802, Aco006883, Aco004067, Aco013521, Aco008973, Aco009669, Aco013512, Aco027259, Aco009431, Aco004190, Aco002406, Aco012259, Aco008236, Aco003874, Aco024865, Aco017910, Aco013422, Aco014570, Aco014282, Aco022633, Aco012634, Aco004786, Aco020654, Aco014268,
Aco026530, Aco009899, Aco013113, Aco022655, Aco018978, Aco024665, Aco024818, Aco009986, Aco027731, Aco005592, Aco022619, Aco002324, Aco025678, Aco031607, Aco020877, Aco001900, Aco007022, Aco007730, Aco005733, Aco003786, Aco020775, Aco000468, Aco012228, Aco027973, Aco013343,
Aco017143, Aco013950, Aco009188, Aco006907, Aco006440, Aco006798, Aco003061, Aco024355, Aco021211, Aco003774, Aco010017, Aco006066, Aco021377, Aco028813, Aco011380, Aco007208, Aco022450, Aco013064, Aco018102, Aco016927, Aco009553, Aco006326, Aco022767, Aco028676, Aco016507,
Aco015618, Aco016100, Aco012931, Aco013588, Aco003949, Aco029197, Aco009226, Aco027425, Aco022861, Aco008813, Aco001002, Aco025298, Aco021827, Aco000788, Aco014787, Aco025559, Aco011324, Aco020286, Aco007982, Aco013206, Aco009999, Aco013560, Aco014040, Aco015223, Aco007960,
Aco015064, Aco003279, Aco023317, Aco012326, Aco008791, Aco012847, Aco016769, Aco010339, Aco008071, Aco017385, Aco022741, Aco013705, Aco006265, Aco007104, Aco010743, Aco011813, Aco001054, Aco008679, Aco002372, Aco013791, Aco010986, Aco025709, Aco007607, Aco005147, Aco003748,
Aco015698, Aco003788, Aco018464, Aco005015, Aco009848, Aco001799, Aco002555, Aco007770, Aco004750, Aco018460, Aco008981, Aco024814, Aco011335, Aco029162, Aco024873, Aco006093, Aco017806, Aco009108, Aco013162, Aco022209, Aco021159, Aco025269, Aco017094, Aco013030, Aco029396,
Aco013361, Aco002979, Aco024004, Aco016676, Aco030816, Aco001669, Aco018836, Aco006545, Aco002843, Aco015699, Aco004881, Aco000339, Aco026257, Aco027483, Aco004467, Aco009359, Aco020679, Aco011563, Aco013549, Aco020079, Aco011023, Aco010846, Aco007480, Aco019678, Aco008302,
Aco023010, Aco022415, Aco006733, Aco018497, Aco001409, Aco027313, Aco030839, Aco021875, Aco027424, Aco012780, Aco006400, Aco006768, Aco005974, Aco017186, Aco021495, Aco002575, Aco026127, Aco010426, Aco004626, Aco029410, Aco005872, Aco014896, Aco015773, Aco001891, Aco020397,
Aco016206, Aco019237, Aco018593, Aco018630, Aco029041, Aco028953, Aco019542, Aco003261, Aco016709, Aco017827, Aco017400, Aco028650, Aco010907, Aco001867, Aco019080, Aco002713, Aco006423, Aco011052, Aco013059, Aco024559, Aco015298, Aco013250, Aco020917, Aco019913, Aco010730,
Aco018996, Aco006271, Aco008946, Aco030654, Aco016838, Aco017964, Aco024539, Aco003490, Aco002014, Aco004407, Aco007026, Aco006403, Aco014948, Aco002708, Aco019820, Aco015340, Aco019699, Aco001295, Aco012969, Aco008271, Aco014086, Aco012990, Aco011497, Aco023273, Aco010622,
Aco025652, Aco000066, Aco007002, Aco003856, Aco013478, Aco013371, Aco005353, Aco012895, Aco031250, Aco012089, Aco016099, Aco005834, Aco005548, Aco016624, Aco000869, Aco000826, Aco026528, Aco002344, Aco006485, Aco019398, Aco010169, Aco013271, Aco018530, Aco000979, Aco014213,
Aco019047, Aco014829, Aco028425, Aco005124, Aco013826, Aco008372, Aco004457, Aco018125, Aco013528, Aco029973, Aco009998, Aco017362, Aco030465, Aco022426, Aco014978, Aco027534, Aco023175, Aco023903, Aco016632, Aco008912, Aco020282, Aco013014, Aco003621, Aco013941, Aco004086,
Aco028944, Aco007622, Aco023542, Aco011330, Aco027016, Aco024641, Aco003839, Aco005465, Aco018991, Aco029939, Aco007561, Aco015009, Aco006787, Aco005616, Aco017003, Aco010302, Aco010558, Aco026895, Aco028417, Aco006253, Aco015999, Aco022850, Aco010929, Aco022208, Aco005728,
Aco005278, Aco018095, Aco003082, Aco001974, Aco031816, Aco008483, Aco002123, Aco018531, Aco030266, Aco011300, Aco019772, Aco007376, Aco018810, Aco007035, Aco003058, Aco000476, Aco031523, Aco012532, Aco008321, Aco014956, Aco003585, Aco005716, Aco006973, Aco030746, Aco005225,
Aco008629, Aco022423, Aco004566, Aco002374, Aco014376, Aco001517, Aco010124, Aco015864, Aco000751, Aco020425, Aco010988, Aco022540, Aco016948, Aco007659, Aco009904, Aco011254, Aco030139, Aco022369, Aco005246, Aco004889, Aco022392, Aco024466, Aco004681, Aco014192, Aco017481,
Aco027310, Aco017662, Aco002163, Aco013808, Aco022019, Aco000835, Aco005986, Aco014716, Aco008414, Aco010478, Aco025897, Aco008011, Aco029548, Aco007889, Aco024095, Aco022955, Aco006835, Aco023127, Aco019341, Aco001291, Aco013233, Aco009291, Aco001912, Aco008097, Aco010145,
Aco004574, Aco014890, Aco012316, Aco024311, Aco003904, Aco017630, Aco029752, Aco024784, Aco001446, Aco023428, Aco007843, Aco017457, Aco000859, Aco018152, Aco010354, Aco005205, Aco003723, Aco028278, Aco007619, Aco008785, Aco025483, Aco016307, Aco009072, Aco005593, Aco009708,
Aco027113, Aco008485, Aco010526, Aco022935, Aco005874, Aco009747, Aco006524, Aco001640, Aco007710, Aco011757, Aco006054, Aco029232, Aco010191, Aco017934, Aco005242, Aco003469, Aco000654, Aco008964, Aco014454, Aco005632, Aco021249, Aco004782, Aco014964, Aco007120, Aco014534,
Aco011038, Aco020563, Aco017775, Aco012311, Aco008939, Aco002426, Aco022498, Aco014267, Aco014821, Aco013252, Aco026601, Aco006058, Aco003990, Aco010954, Aco013449, Aco021375, Aco022837, Aco002907, Aco004107, Aco017368, Aco005374, Aco017988, Aco004014, Aco000617, Aco027156,
Aco004054, Aco009845, Aco027228, Aco012355, Aco026929, Aco007790, Aco000472, Aco016723, Aco031545, Aco015539, Aco014780, Aco030389, Aco012439, Aco013825, Aco017679, Aco005440, Aco008438, Aco006278, Aco020841, Aco015657, Aco011387, Aco015132, Aco001058, Aco001828, Aco004106,
Aco010760, Aco022997, Aco016714, Aco018801, Aco028547, Aco016560, Aco009296, Aco023610, Aco029643, Aco002008, Aco017529, Aco001904, Aco002461, Aco015224, Aco006354, Aco019363, Aco003614, Aco010515, Aco019235, Aco018459, Aco010857, Aco007721, Aco022634, Aco012322, Aco004441,
Aco004835, Aco009734, Aco002152, Aco014445, Aco006437, Aco002538, Aco001034, Aco013874, Aco008437, Aco022216, Aco011550, Aco018967, Aco017151, Aco016178, Aco004027, Aco009311, Aco020792, Aco013383, Aco003195, Aco006834, Aco002570, Aco026955, Aco025106, Aco022859, Aco004806,
Aco015713, Aco007420, Aco001705, Aco004460, Aco003993, Aco017001, Aco019877, Aco011985, Aco013212, Aco019201, Aco025802, Aco024808, Aco001080, Aco018566, Aco006519, Aco000523, Aco014291, Aco028185, Aco000219, Aco022880, Aco030598, Aco008511, Aco004972, Aco006608, Aco022460,
Aco004904, Aco027571, Aco020009, Aco002676, Aco005096, Aco025653, Aco029119, Aco014190, Aco027191, Aco000687, Aco016010, Aco015856, Aco005939, Aco001614, Aco030504, Aco001115, Aco002074, Aco015616, Aco024998, Aco004342, Aco010795, Aco000686, Aco024966, Aco026320, Aco013257,
Aco013128, Aco019135, Aco017690, Aco027227, Aco011488, Aco008752, Aco001697, Aco010736, Aco006097, Aco008877, Aco006986, Aco011904, Aco017804, Aco006044, Aco027408, Aco002215, Aco012186, Aco027810, Aco003830, Aco004259, Aco023598, Aco008892, Aco018286, Aco013156, Aco023654,
Aco006394, Aco022933, Aco003277, Aco015324, Aco005502, Aco028761, Aco006349, Aco011876, Aco007525, Aco009295, Aco008360, Aco012527, Aco020465, Aco006643, Aco008106, Aco008531, Aco014082, Aco012107, Aco014008, Aco015990, Aco008641, Aco011164, Aco025729, Aco005404, Aco022487,
Aco022307, Aco014168, Aco004623, Aco014970, Aco001817, Aco010706, Aco024446, Aco005841, Aco011860, Aco011075, Aco005395, Aco003814, Aco006979, Aco001681, Aco028421, Aco012139, Aco030481, Aco006576, Aco001187, Aco012146, Aco010442, Aco008866, Aco018641, Aco027864, Aco008422,
Aco015406, Aco024051, Aco020741, Aco020909, Aco020258, Aco005746, Aco007029, Aco020172, Aco019900, Aco006627, Aco001504, Aco027754, Aco019711, Aco011006, Aco015905, Aco015805, Aco010704, Aco007954, Aco025871, Aco011176, Aco010678, Aco025011, Aco003794, Aco015338, Aco009182,
Aco019685, Aco022011, Aco013506, Aco020456, Aco000522, Aco022807, Aco021551, Aco001426, Aco005499, Aco016021, Aco011198, Aco024633, Aco000828, Aco015924, Aco017059, Aco028822, Aco008416, Aco011999, Aco002401, Aco008190, Aco000825, Aco015265, Aco006635, Aco002140, Aco018273,
Aco012307, Aco020845, Aco016919, Aco003492, Aco020843, Aco004800, Aco009394, Aco003785, Aco031655, Aco018711, Aco006988, Aco002851, Aco009346, Aco018526, Aco010131, Aco017307, Aco018091, Aco018430, Aco014841, Aco008510, Aco005801, Aco000079, Aco008371, Aco029490, Aco019844,
Aco012976, Aco029332, Aco028683, Aco016431, Aco009799, Aco015349, Aco026803, Aco016160, Aco028572, Aco008667, Aco024219, Aco018193, Aco013311, Aco026738, Aco015778, Aco006329, Aco000608, Aco017801, Aco018867, Aco001513, Aco018451, Aco023565, Aco021565, Aco014230, Aco025457,
Aco026350, Aco009478, Aco005376, Aco000197, Aco028716, Aco007900, Aco007234, Aco014704, Aco017813, Aco030837, Aco022205, Aco025356, Aco015004, Aco015347, Aco024683, Aco003682, Aco009487, Aco017545, Aco026177, Aco005894, Aco015695, Aco024458, Aco013981, Aco010492, Aco006465,
Aco001017, Aco017702, Aco017511, Aco010154, Aco015996, Aco012012, Aco031577, Aco011100, Aco026958, Aco012553, Aco014673, Aco011562, Aco012208, Aco008312, Aco008659, Aco013802, Aco003377, Aco016442, Aco027504, Aco013554, Aco017822, Aco008177, Aco015363, Aco008290, Aco031355,
Aco001778, Aco016143, Aco014361, Aco002352, Aco001693, Aco006843, Aco001022, Aco002930, Aco015329, Aco007678, Aco018168, Aco006502, Aco030346, Aco030396, Aco013189, Aco016692, Aco014404, Aco021327, Aco028684, Aco010486, Aco011675, Aco012762, Aco006239, Aco028829, Aco000110,
Aco015259, Aco010657, Aco017820, Aco014023, Aco021824, Aco028040, Aco020320, Aco006611, Aco019150, Aco007907, Aco031385, Aco028927, Aco008260, Aco004174, Aco012656, Aco028708, Aco017898, Aco031892, Aco027205, Aco014606, Aco002564, Aco007777, Aco025507, Aco012202, Aco028805,
Aco007869, Aco023295, Aco010723, Aco003902, Aco006566, Aco006179, Aco014032, Aco017077, Aco002220, Aco005739, Aco015075, Aco013603, Aco017673, Aco019864, Aco023003, Aco011219, Aco011162, Aco016924, Aco008552, Aco015055, Aco016654, Aco016425, Aco012787, Aco017482, Aco024563,
Aco002722, Aco016766, Aco009535, Aco023380, Aco025780, Aco030380, Aco017114, Aco000577, Aco006637, Aco015547, Aco025080, Aco025721, Aco015023, Aco015779, Aco021164, Aco007909, Aco001510, Aco025496, Aco010513, Aco000571, Aco026928, Aco012731, Aco002358, Aco017377, Aco009462,
Aco021056, Aco012625, Aco031435, Aco011761, Aco017352, Aco003450, Aco018571, Aco006526, Aco012354, Aco012093, Aco000576, Aco003157, Aco016835, Aco017112, Aco023030, Aco008102, Aco006486, Aco022715, Aco014689, Aco003587, Aco024512, Aco022855, Aco010567, Aco018272, Aco024878,
Aco000997, Aco015497, Aco017901, Aco009643, Aco013736, Aco003356, Aco014261, Aco003835, Aco014067, Aco011841, Aco004442, Aco017520, Aco005836, Aco003687, Aco003062, Aco008004, Aco031166, Aco003921, Aco017736, Aco022400, Aco031754, Aco018362, Aco028136, Aco005609, Aco001752,
Aco019360, Aco004575, Aco012549, Aco025305, Aco016041, Aco022300, Aco006958, Aco001575, Aco021338, Aco001991, Aco020467, Aco015574, Aco009975, Aco009266, Aco014018, Aco004951, Aco030086, Aco009774, Aco017792, Aco013643, Aco001450, Aco003276, Aco009594, Aco029818, Aco008322,
Aco001509, Aco001632, Aco029502, Aco023734, Aco012092, Aco003023, Aco015719, Aco006411, Aco030456, Aco019739, Aco019336, Aco008657, Aco002224, Aco002760, Aco007090, Aco020400, Aco009192, Aco013607, Aco017969, Aco013666, Aco015865, Aco031470, Aco011906, Aco025282, Aco027195,
Aco014791, Aco030547, Aco016266, Aco030825, Aco003229, Aco003966, Aco000854, Aco018592, Aco000671, Aco012740, Aco018656, Aco012430, Aco010541, Aco026000, Aco013089, Aco007013, Aco006885, Aco009272, Aco002362, Aco017970, Aco015295, Aco012707, Aco012403, Aco023812, Aco001088,
Aco011703, Aco015595, Aco025974, Aco010984, Aco001093, Aco011379, Aco017297, Aco013262, Aco004412, Aco023416, Aco002836, Aco008500, Aco031836, Aco002835, Aco029401, Aco018151, Aco016273, Aco013674, Aco009265, Aco003358, Aco011412, Aco013708, Aco007008, Aco029572, Aco016647,
Aco000618, Aco019634, Aco009666, Aco021754, Aco012786, Aco018980, Aco016324, Aco024343, Aco016218, Aco029553, Aco025687, Aco002488, Aco015123, Aco005918, Aco021949, Aco016418, Aco015681, Aco005003, Aco016367, Aco013855, Aco019297, Aco022563, Aco022787, Aco030080, Aco014451,
Aco011255, Aco004641, Aco004691, Aco009174, Aco014307, Aco025497, Aco007653, Aco009360, Aco006274, Aco012288, Aco021799, Aco017109, Aco009001, Aco007202, Aco011090, Aco026930, Aco025831, Aco020561, Aco013260, Aco003189, Aco012944, Aco014287, Aco004128, Aco000733, Aco028579,
Aco018528, Aco011486, Aco025560, Aco009797, Aco003781, Aco013711, Aco028913, Aco009393, Aco009578, Aco001021, Aco010159, Aco025284, Aco022713, Aco006775, Aco019813, Aco021125, Aco010240, Aco029183, Aco008547, Aco017685, Aco023592, Aco016401, Aco008178, Aco006138, Aco010326,
Aco002831, Aco014083, Aco006649, Aco007116, Aco018255, Aco029933, Aco010202, Aco007044, Aco005594, Aco014749, Aco011212, Aco003816, Aco006357, Aco023430, Aco001024, Aco001045, Aco010979, Aco021134, Aco013418, Aco018781, Aco008333, Aco008675, Aco021936, Aco020482, Aco014706,
Aco000908, Aco001597, Aco011344, Aco002061, Aco001585, Aco011074, Aco025903, Aco016975, Aco021247, Aco023401, Aco000767, Aco012046, Aco007465, Aco031753, Aco019775, Aco012254, Aco022409, Aco011568, Aco009154, Aco015307, Aco013917, Aco024356, Aco025044, Aco003269, Aco012956,
Aco024638, Aco016672, Aco000171, Aco001814, Aco025608, Aco025864, Aco026086, Aco029392, Aco028324, Aco012621, Aco030553, Aco029329, Aco015696, Aco006123, Aco004429, Aco006998, Aco021826, Aco026988, Aco011152, Aco018994, Aco021969, Aco007875, Aco007494, Aco009625, Aco000958,
Aco020469, Aco002922, Aco002888, Aco015221, Aco016828, Aco013282, Aco020652, Aco028613, Aco000141, Aco013632, Aco017855, Aco012192, Aco007434, Aco005104, Aco031818, Aco025447, Aco008734, Aco007887, Aco023866, Aco004164, Aco005579, Aco014960, Aco015520, Aco007404, Aco019957,
Aco015200, Aco011328, Aco019313, Aco009564, Aco004103, Aco021389, Aco000681, Aco007087, Aco017900, Aco009492, Aco012878, Aco010829, Aco006755, Aco007204, Aco021151, Aco021069, Aco011519, Aco011144, Aco008459, Aco028863, Aco029680, Aco018257, Aco003818, Aco022616, Aco015213,
Aco017484, Aco000037, Aco012843, Aco023191, Aco022592, Aco014990, Aco014817, Aco014677, Aco017828, Aco005597, Aco006521, Aco003405, Aco001196, Aco012372, Aco017158, Aco013214, Aco001674, Aco010674, Aco030267, Aco024254, Aco011621, Aco008562, Aco011351, Aco003416, Aco001197,
Aco009689, Aco007747, Aco026726, Aco019632, Aco030196, Aco008753, Aco008138, Aco010084, Aco005646, Aco014056, Aco028320, Aco018520, Aco023691, Aco015449, Aco003761, Aco002803, Aco027081, Aco022176, Aco017868, Aco001922, Aco012795, Aco021832, Aco012950, Aco002193, Aco021798,
Aco012440, Aco012558, Aco005717, Aco001658, Aco027353, Aco015370, Aco017182, Aco025271, Aco000312, Aco028077, Aco011558, Aco021708, Aco018540, Aco004926, Aco028060, Aco016295, Aco018216, Aco013110, Aco000881, Aco002460, Aco026645, Aco019537, Aco012818, Aco004794, Aco023872,
Aco014140, Aco009900, Aco031832, Aco001590, Aco018871, Aco030678, Aco026633, Aco012781, Aco021856, Aco003444, Aco004316, Aco029943, Aco016871, Aco003289, Aco006663, Aco024987, Aco000813, Aco028557, Aco009969, Aco015583, Aco024509, Aco024444, Aco000292, Aco004446, Aco011959,
Aco009203, Aco010752, Aco028784, Aco029110, Aco010107, Aco006017, Aco017677, Aco018158, Aco025406, Aco007908, Aco022407, Aco000089, Aco007130, Aco000262, Aco010532, Aco016411, Aco024208, Aco015120, Aco001052, Aco014264, Aco007240, Aco002679, Aco005919, Aco028214, Aco025502,
Aco000076, Aco031150, Aco021239, Aco010392, Aco019462, Aco006060, Aco005080, Aco016074, Aco006535, Aco013356, Aco011460, Aco015189, Aco021440, Aco028709, Aco019514, Aco029099, Aco009789, Aco001684, Aco011865, Aco011658, Aco004479, Aco004851, Aco002336, Aco005780, Aco019262,
Aco024743, Aco024346, Aco004547, Aco029230, Aco017989, Aco012023, Aco026896, Aco018617, Aco030552, Aco024766, Aco030117, Aco015442, Aco000119, Aco028257, Aco017579, Aco029542, Aco029040, Aco019743, Aco017099, Aco008161, Aco005798, Aco017950, Aco024792, Aco022159, Aco005833,
Aco026647, Aco006783, Aco018424, Aco023222, Aco004877, Aco010171, Aco012521, Aco009691, Aco010097, Aco002542, Aco012668, Aco016733, Aco013272, Aco006864, Aco010645, Aco018439, Aco009021, Aco005823, Aco025740, Aco005781, Aco000555, Aco019476, Aco010920, Aco031042, Aco006116,
Aco027666, Aco003256, Aco020922, Aco005768, Aco005009, Aco012324, Aco002111, Aco022572, Aco003754, Aco007343, Aco013745, Aco009514, Aco003928, Aco010344, Aco018275, Aco011399, Aco001485, Aco004008, Aco012269, Aco026436, Aco024079, Aco012408, Aco031446, Aco012796, Aco003200,
Aco001503, Aco001889, Aco003417, Aco002334, Aco007383, Aco009605, Aco018111, Aco008719, Aco012470, Aco004718, Aco014819, Aco009067, Aco013676, Aco030371, Aco018872, Aco004704, Aco000956, Aco029272, Aco003572, Aco010211, Aco003707, Aco015544, Aco005282, Aco025759, Aco013875,
Aco020050, Aco000297, Aco013750, Aco013231, Aco022282, Aco012459, Aco007446, Aco016124, Aco030149, Aco014125, Aco005855, Aco003429, Aco006866, Aco009340, Aco004695, Aco017179, Aco001806, Aco017698, Aco018171, Aco025327, Aco011126, Aco004194, Aco017184, Aco027485, Aco012803,
Aco005955, Aco015561, Aco029624, Aco030953, Aco019605, Aco001251, Aco017276, Aco002636, Aco013174, Aco012252, Aco024684, Aco028378, Aco005531, Aco001702, Aco003650, Aco009929, Aco004275, Aco015893, Aco008043, Aco016226, Aco010591, Aco002448, Aco005700, Aco001642, Aco009569,
Aco004538, Aco006577, Aco006777, Aco025200, Aco025620, Aco006789, Aco003142, Aco025844, Aco029374, Aco000051, Aco013321, Aco007824, Aco009450, Aco002750, Aco007560, Aco002690, Aco010006, Aco016078, Aco017213, Aco019993, Aco020208, Aco001348, Aco004843, Aco015980, Aco022351,
Aco022016, Aco002635, Aco006471, Aco014697, Aco007196, Aco003083, Aco018149, Aco000814, Aco027406, Aco008870, Aco022077, Aco020344, Aco006361, Aco001358, Aco005322, Aco006594, Aco021442, Aco013943, Aco011821, Aco012071, Aco018222, Aco017142, Aco004064, Aco002255, Aco010561,
Aco000357, Aco006565, Aco003072, Aco010503, Aco014637, Aco004234, Aco010170, Aco007442, Aco017384, Aco016734, Aco029261, Aco006142, Aco007099, Aco009026, Aco004677, Aco023132, Aco010071, Aco008474, Aco025059, Aco026106, Aco019805, Aco010661, Aco015397, Aco030315, Aco011136,
Aco005509, Aco020753, Aco027468, Aco008256, Aco001978, Aco027902, Aco021428, Aco000501, Aco019998, Aco016172, Aco013248, Aco025350, Aco025048, Aco015168, Aco026679, Aco000603, Aco009315, Aco016636, Aco026413, Aco029116, Aco017025, Aco002256, Aco030138, Aco013754, Aco013192,
Aco011306, Aco024118, Aco019118, Aco020380, Aco019306, Aco001595, Aco023735, Aco021917, Aco002168, Aco023960, Aco005514, Aco005399, Aco017381, Aco028303, Aco008975, Aco012540, Aco020754, Aco021443, Aco028665, Aco003851, Aco000148, Aco002804, Aco015068, Aco003300, Aco027359,
Aco020436, Aco000488, Aco016274, Aco008873, Aco008375, Aco009039, Aco031147, Aco015774, Aco012531, Aco000679, Aco026593, Aco028948, Aco015772, Aco026139, Aco008202, Aco000302, Aco025177, Aco001304, Aco008082, Aco015210, Aco015998, Aco007704, Aco018853, Aco018652, Aco015982,
Aco003090, Aco016069, Aco001265, Aco001037, Aco010487, Aco015450, Aco011364, Aco025488, Aco031805, Aco012566, Aco016345, Aco007876, Aco005529, Aco000085, Aco027147, Aco013634, Aco012823, Aco019778, Aco024613, Aco027435, Aco002572, Aco004624, Aco018971, Aco013880, Aco015835,
Aco023965, Aco016256, Aco024434, Aco003006, Aco010246, Aco006115, Aco024206, Aco008983, Aco011347, Aco006476, Aco020633, Aco017816, Aco016909, Aco018930, Aco030822, Aco002466, Aco001962, Aco027695, Aco007485, Aco019301, Aco012647, Aco008579, Aco007285, Aco001553, Aco014099,
Aco031310, Aco005423, Aco030613, Aco011840, Aco003476, Aco007112, Aco027629, Aco001519, Aco006690, Aco014309, Aco009006, Aco013205, Aco020064, Aco002341, Aco000260, Aco012268, Aco020292, Aco005882, Aco013398, Aco007585, Aco000280, Aco016294, Aco024334, Aco024146, Aco007628,
Aco002514, Aco016738, Aco007189, Aco020435, Aco008457, Aco029520, Aco001095, Aco002246, Aco009849, Aco029918, Aco006989, Aco000876, Aco021210, Aco001737, Aco004711, Aco000007, Aco004868, Aco028513, Aco012246, Aco004880, Aco024165, Aco007635, Aco005862, Aco013259, Aco023481,
Aco010613, Aco021388, Aco008027, Aco030255, Aco013673, Aco009654, Aco024836, Aco002712, Aco000155, Aco008559, Aco008541, Aco001036, Aco004435, Aco004762, Aco029242, Aco019063, Aco031280, Aco007252, Aco013157, Aco028926, Aco001745, Aco009540, Aco020303, Aco014009, Aco004431,
Aco009964, Aco017953, Aco001239, Aco002915, Aco029953, Aco000530, Aco022597, Aco013320, Aco005261, Aco029083, Aco012793, Aco029394, Aco004679, Aco021669, Aco008363, Aco007205, Aco023118, Aco007743, Aco000465, Aco016600, Aco009742, Aco004065, Aco007985, Aco006924, Aco012028,
Aco016931, Aco011359, Aco031257, Aco016547, Aco022792, Aco003383, Aco006146, Aco004463, Aco012337, Aco027658, Aco006620, Aco024617, Aco022136, Aco007507, Aco000437, Aco013389, Aco013496, Aco005497, Aco012136, Aco006687, Aco018086, Aco026568, Aco004698, Aco002745, Aco006982,
Aco001530, Aco006595, Aco018037, Aco006308, Aco006840, Aco016279, Aco014558, Aco016086, Aco001113, Aco030421, Aco004675, Aco026061, Aco028396, Aco006434, Aco016946, Aco000298, Aco019358, Aco019375, Aco019693, Aco018811, Aco015012, Aco014112, Aco008417, Aco030262, Aco027131,
Aco014607, Aco009485, Aco016582, Aco002702, Aco024218, Aco011930, Aco007243, Aco008902, Aco018121, Aco016817, Aco011478, Aco003045, Aco017475, Aco002078, Aco012828, Aco005208, Aco009526, Aco015275, Aco015271, Aco008537, Aco011410, Aco007365, Aco006406, Aco012135, Aco009034,
Aco002552, Aco013329, Aco016846, Aco030987, Aco020017, Aco015997, Aco020634, Aco013285, Aco001926, Aco019770, Aco017249, Aco002295, Aco010268, Aco019008, Aco005119, Aco005234, Aco008588, Aco024404, Aco005796, Aco016281, Aco008185, Aco016393, Aco010362, Aco028686, Aco030268,
Aco013244, Aco000291, Aco003875, Aco027019, Aco013551, Aco010488, Aco031485, Aco003468, Aco005276, Aco011112, Aco013725, Aco017026, Aco027466, Aco023319, Aco026560, Aco006360, Aco008183, Aco022162, Aco009586, Aco006348, Aco011424, Aco005626, Aco016088, Aco013396, Aco004257,
Aco029907, Aco003619, Aco003452, Aco008470, Aco005432, Aco002186, Aco007339, Aco012710, Aco017548, Aco003141, Aco001621, Aco019794, Aco023825, Aco007475, Aco012006, Aco006158, Aco028733, Aco009558, Aco000621, Aco012988, Aco003720, Aco015608, Aco023683, Aco022155, Aco008595,
Aco016428, Aco029267, Aco012831, Aco000213, Aco001175, Aco025807, Aco009482, Aco015127, Aco006719, Aco004632, Aco008249, Aco021470, Aco019347, Aco025361, Aco013191, Aco013034, Aco008835, Aco021473, Aco006143, Aco004074, Aco002212, Aco011760, Aco015802, Aco007158, Aco000081,
Aco015403, Aco002744, Aco009028, Aco003841, Aco008207, Aco021103, Aco007975, Aco001048, Aco026499, Aco023006, Aco003567, Aco020684, Aco005959, Aco029176, Aco011377, Aco030500, Aco028019, Aco008149, Aco013614, Aco018156, Aco009608, Aco013408, Aco028911, Aco023248, Aco018499,
Aco027139, Aco031369, Aco008180, Aco016540, Aco009511, Aco023348, Aco026374, Aco013536, Aco001758, Aco005500, Aco023947, Aco007347, Aco006168, Aco012099, Aco013400, Aco006696, Aco011968, Aco003371, Aco001184, Aco027999, Aco009767, Aco027966, Aco019432, Aco009949, Aco008545,
Aco029367, Aco014259, Aco018974, Aco002848, Aco013531, Aco013631, Aco018063, Aco000487, Aco015018, Aco006844, Aco008695, Aco020128, Aco026699, Aco011808, Aco022681, Aco018959, Aco010157, Aco006079, Aco010189, Aco013185, Aco021351, Aco025795, Aco013672, Aco027363, Aco007837,
Aco013338, Aco029387, Aco004836, Aco018476, Aco015194, Aco016642, Aco009079, Aco014561, Aco030457, Aco003018, Aco016158, Aco028307, Aco005058, Aco029014, Aco027001, Aco009091, Aco000609, Aco003445, Aco019385, Aco013639, Aco005303, Aco007928, Aco001832, Aco025353, Aco003524,
Aco006139, Aco020834, Aco009509, Aco017278, Aco003555, Aco006686, Aco007727, Aco018720, Aco015065, Aco000810, Aco015978, Aco012953, Aco010257, Aco024621, Aco006742, Aco010197, Aco005411, Aco015288, Aco022196, Aco029674, Aco013181, Aco006293, Aco010139, Aco000741, Aco007606,
Aco013601, Aco028555, Aco023254, Aco014274, Aco001384, Aco007929, Aco019856, Aco000630, Aco021459, Aco008815, Aco031690, Aco024823, Aco013937, Aco016765, Aco008959, Aco005064, Aco005360, Aco016572, Aco006915, Aco019253, Aco010127, Aco027588, Aco017957, Aco003523, Aco017748,
Aco015841, Aco003316, Aco005849, Aco012528, Aco009375, Aco011168, Aco023519, Aco021737, Aco024975, Aco013382, Aco020805, Aco003977, Aco000462, Aco023245, Aco026515, Aco016844, Aco015226, Aco015107, Aco018759, Aco009352, Aco010271, Aco014682, Aco027659, Aco004793, Aco008903,
Aco012805, Aco025025, Aco001554, Aco000591, Aco015267, Aco017405, Aco001267, Aco007282, Aco001660, Aco009313, Aco017011, Aco018333, Aco018482, Aco019741, Aco022168, Aco020617, Aco001472, Aco006977, Aco017202, Aco018524, Aco011484, Aco004672, Aco011314, Aco015981, Aco007230,
Aco005446, Aco031635, Aco030333, Aco020111, Aco018392, Aco023274, Aco017183, Aco011893, Aco024440, Aco012056, Aco015378, Aco012873, Aco029477, Aco008458, Aco016659, Aco000349, Aco006182, Aco015253, Aco026323, Aco029552, Aco019701, Aco011234, Aco008352, Aco013290, Aco014114,
Aco016159, Aco018225, Aco002392, Aco008085, Aco023879, Aco015597, Aco001310, Aco025188, Aco008283, Aco004895, Aco022734, Aco017920, Aco011031, Aco000130, Aco010218, Aco015149, Aco011669, Aco023805, Aco016865, Aco026680, Aco006114, Aco017300, Aco004559, Aco015254, Aco011021,
Aco005573, Aco005401, Aco024134, Aco031762, Aco003929, Aco011113, Aco014072, Aco009507, Aco005756, Aco004635, Aco018802, Aco021702, Aco000676, Aco012225, Aco025530, Aco006746, Aco000013, Aco018285, Aco017372, Aco001572, Aco026684, Aco006216, Aco031725, Aco019534, Aco015401,
Aco007345, Aco015683, Aco012366, Aco031186, Aco006739, Aco008968, Aco017757, Aco002217, Aco026040, Aco026351, Aco012576, Aco000975, Aco021596, Aco000440, Aco005501, Aco027308, Aco008374, Aco011322, Aco027910, Aco018537, Aco007274, Aco018489, Aco020413, Aco011216, Aco004035,
Aco006160, Aco004121, Aco014823, Aco003933, Aco026662, Aco000266, Aco005954, Aco007834, Aco028965, Aco021040, Aco008456, Aco006287, Aco015691, Aco021085, Aco021839, Aco009453, Aco017660, Aco029911, Aco031780, Aco013642, Aco010520, Aco016436, Aco021317, Aco001192, Aco021801,
Aco005182, Aco009968, Aco011592, Aco017597, Aco023852, Aco021979, Aco001515, Aco011004, Aco014563, Aco020372, Aco009972, Aco028154, Aco008693, Aco004571, Aco022638, Aco030616, Aco013402, Aco011135, Aco011971, Aco023690, Aco015995, Aco000684, Aco007931, Aco004634, Aco017824,
Aco016163, Aco008441, Aco027657, Aco015001, Aco024111, Aco012880, Aco011005, Aco016505, Aco018422, Aco017521, Aco019636, Aco011385, Aco027578, Aco001150, Aco005937, Aco004089, Aco010023, Aco013057, Aco007534, Aco008551, Aco002044, Aco003050, Aco029260, Aco001434, Aco019646,
Aco017033, Aco005608, Aco000078, Aco006352, Aco012317, Aco013219, Aco023096, Aco027087, Aco010881, Aco029859, Aco024209, Aco007836, Aco000933, Aco016198, Aco004252, Aco017768, Aco012691, Aco004031, Aco004631, Aco018167, Aco023817, Aco010787, Aco017534, Aco012345, Aco016170,
Aco022046, Aco008984, Aco029956, Aco025167, Aco028508, Aco031748, Aco000276, Aco003497, Aco005765, Aco023588, Aco001305, Aco015845, Aco000623, Aco012539, Aco030795, Aco013504, Aco020067, Aco010163, Aco005825, Aco018952, Aco023433, Aco017176, Aco024332, Aco011049, Aco001057
